(R)-noradrenaline biosynthesis in Pelecanus crispus

Class: Catecholamine biosynthesis. Proteins placed by automatic annotation (unreviewed entries).

Sub-pathway: (R)-noradrenaline from dopamine
Step 1 of 1: dopamine beta-monooxygenase (EC 1.14.17.1). Genes: N334_04308 (A0A091SP55)
  dopamine + 2 L-ascorbate + O2 = (R)-noradrenaline + 2 monodehydro-L-ascorbate radical + H2O [RHEA:19117]
